ethylene glycol biosynthesis (engineered) in Candidatus Merdicola faecigallinarum
Subsystem of Merdicola_faecigallinarum_corn_gapFilled_adapted (ParkinsonLab/Chicken_microbiome), a genome-scale metabolic model of Candidatus Merdicola faecigallinarum. It holds 4 reactions and 3 genes.

reaction | equation | compartment | EC | gene rule | PMID
Ethanol:NADP+ oxidoreductase | NADP + Ethanol <=> H+ + Acetaldehyde + NADPH | cytosol | 1.1.1.2 | k141_144_1881_4436 or k141_249_8451_5896 or k141_252_50431_49292 | -
Glycerol:NADP+ oxidoreductase | NADP + Glycerol <=> H+ + NADPH + D-Glyceraldehyde | cytosol | 1.1.1.2 | k141_144_1881_4436 or k141_249_8451_5896 or k141_252_50431_49292 | -
indole-3-ethanol:NADP+ oxidoreductase | NADP + Tryptophol <=> H+ + NADPH + Indoleacetaldehyde | cytosol | 1.1.1.2 | k141_144_1881_4436 or k141_249_8451_5896 or k141_252_50431_49292 | -
6-Hydroxyhexanoate:NADP+ oxidoreductase | NADP + 6-Hydroxyhexanoate <=> H+ + NADPH + 6-Oxohexanoate | cytosol | 1.1.1.2 | k141_144_1881_4436 or k141_249_8451_5896 or k141_252_50431_49292 | -